Coenzyme A biosynthesis in Candidatus Pantoea edessiphila

Class: Cofactor biosynthesis. Proteins placed by automatic annotation (unreviewed entries).

Sub-pathway: CoA from (R)-pantothenate
Step 1 of 5: pantothenate kinase (EC 2.7.1.33). Genes: coaA (CRV10_00020, A0A2P5SWF5)
  (R)-pantothenate + ATP = (R)-4'-phosphopantothenate + ADP + H(+) [RHEA:16373]
Step 3 of 5: phosphopantothenoylcysteine decarboxylase (EC 4.1.1.36); phosphopantothenate--cysteine ligase (CTP) (EC 6.3.2.5). Genes: coaBC (CRV10_03335, A0A2P5SVK0)
  N-[(R)-4-phosphopantothenoyl]-L-cysteine + H(+) = (R)-4'-phosphopantetheine + CO2 [RHEA:16793]
  (R)-4'-phosphopantothenate + L-cysteine + CTP = N-[(R)-4-phosphopantothenoyl]-L-cysteine + CMP + diphosphate + H(+) [RHEA:19397]
Step 4 of 5: pantetheine-phosphate adenylyltransferase (EC 2.7.7.3). Genes: coaD (CRV10_03315, A0A2P5SVI9)
  (R)-4'-phosphopantetheine + ATP + H(+) = 3'-dephospho-CoA + diphosphate [RHEA:19801]
Step 5 of 5: dephospho-CoA kinase (EC 2.7.1.24). Genes: coaE (CRV10_02055, A0A2P5SWA5)
  3'-dephospho-CoA + ATP = ADP + CoA + H(+) [RHEA:18245]
